Organism: Pedobacter cryoconitis. Proteins placed by automatic annotation (unreviewed entries).

Sub-pathway: dimethylallyl diphosphate from (2E)-4-hydroxy-3-methylbutenyl diphosphate
Step 1 of 1: 4-hydroxy-3-methylbut-2-enyl diphosphate reductase (EC 1.17.7.4). Genes: ispH (AY601_5075, A0A127VKP9)
  dimethylallyl diphosphate + 2 oxidized [2Fe-2S]-[ferredoxin] + H2O = (2E)-4-hydroxy-3-methylbut-2-enyl diphosphate + 2 reduced [2Fe-2S]-[ferredoxin] + 2 H(+) [RHEA:24825]
  isopentenyl diphosphate + 2 oxidized [2Fe-2S]-[ferredoxin] + H2O = (2E)-4-hydroxy-3-methylbut-2-enyl diphosphate + 2 reduced [2Fe-2S]-[ferredoxin] + 2 H(+) [RHEA:24488]

Not placed at a step:
Other members. Genes: AY601_1639 (A0A127VB75)

Pathway: dimethylallyl diphosphate biosynthesis (isoprenoid biosynthesis) in Pedobacter cryoconitis.
